Organism: Glycine max
Source: MapMan bin assignment (MapMan store resource 533)

Plastidial regulatory protein (5):
LOC100817365, LOC100813487, LOC100783733, LOC100786321, LOC100787668

EXECUTER-cleavage protease (6):
LOC100816354 LOC100798355 LOC100788601 FTSH9 glyma.09g237900 LOC100800550

Protein lysine N-methyltransferase (2):
LOC100797268 LOC100802221

Regulatory protein (2):
LOC100784149, LOC100788257

MapMan bin: Redox homeostasis > singlet oxygen-induced signalling
Identifier: 10.8
Parent bin: Redox homeostasis
Child terms with annotated genes: Redox homeostasis > singlet oxygen-induced signalling > plastidial regulatory protein (EXECUTER) (5); Redox homeostasis > singlet oxygen-induced signalling > EXECUTER-cleavage protease (FtsH2) (6); Redox homeostasis > singlet oxygen-induced signalling > protein lysine N-methyltransferase (SAFE1) (2); Redox homeostasis > singlet oxygen-induced signalling > regulatory protein (MBS) (2)
